L-threonine biosynthesis in Lactonifactor longoviformis DSM 17459

Class: Amino-acid biosynthesis. Proteins placed by automatic annotation (unreviewed entries).

Sub-pathway: L-threonine from L-aspartate
Step 1 of 5: aspartate kinase (EC 2.7.2.4). Genes: SAMN02745158_00232 (A0A1M4SRN3), SAMN02745158_01080 (A0A1M4V1H7)
  L-aspartate + ATP = 4-phospho-L-aspartate + ADP [RHEA:23776]
Step 3 of 5: homoserine dehydrogenase (EC 1.1.1.3). Genes: SAMN02745158_01078 (A0A1M4V1M0), SAMN02745158_02025 (A0A1M4XMP5)
  L-homoserine + NADP(+) = L-aspartate 4-semialdehyde + NADPH + H(+) [RHEA:15761]
Step 5 of 5: threonine synthase (EC 4.2.3.1). Genes: SAMN02745158_03458 (A0A1M5B2U2)
  O-phospho-L-homoserine + H2O = L-threonine + phosphate [RHEA:10840]
